One subsystem of Lachancea_fermentati (Yeast-Species-GEMs, models), a genome-scale metabolic model of Lachancea fermentati: 30 reactions and 28 genes.

1. citrate to cis-aconitate(3-), cytoplasmic, EC 4.2.1.3
   citrate <-> cis-aconitate + H2O  (cytoplasm)
   Genes: A0A1G4MGT4_LACFM or A0A1G4MAY9_LACFM

2. cis-aconitate(3-) to isocitrate, EC 4.2.1.3
   cis-aconitate + H2O <-> isocitrate  (cytoplasm)
   Genes: A0A1G4MGT4_LACFM or A0A1G4MAY9_LACFM

3. isocitrate dehydrogenase (NADP), EC 1.1.1.42
   isocitrate + NADP(+) -> 2-oxoglutarate + CO2 + NADPH  (cytoplasm)
   Genes: A0A1G4MFD3_LACFM or A0A1G4MDN4_LACFM

4. fumarase, cytoplasmic, EC 4.2.1.2
   fumarate + H2O <-> (S)-malate  (cytoplasm)
   Genes: A0A1G4MC71_LACFM

5. glycine cleavage system, EC 1.4.4.2, 1.8.1.4, 2.1.2.10
   L-glycine + NAD + THF -> 5,10-methylenetetrahydrofolate + ammonium + CO2 + NADH  (mitochondrion)
   Genes: A0A1G4MCK6_LACFM and A0A1G4MCM7_LACFM and A0A1G4M885_LACFM and A0A1G4M992_LACFM

6. isocitrate dehydrogenase (NADP+), peroxisomal, EC 1.1.1.42
   isocitrate + NADP(+) -> 2-oxoglutarate + CO2 + NADPH  (peroxisome)
   Genes: A0A1G4MFD3_LACFM or A0A1G4MDN4_LACFM

7. itaconate-CoA ligase (ADP-forming), EC 6.2.1.5
   ATP + CoA + itaconate <-> ADP + itaconyl-CoA + phosphate  (mitochondrion)
   Genes: A0A1G4MJ41_LACFM and A0A1G4MG36_LACFM

8. malate dehydrogenase, peroxisomal, EC 1.1.1.37
   (S)-malate + NAD <-> H+ + NADH + oxaloacetate  (peroxisome)
   Genes: A0A1G4MAC3_LACFM

9. citrate synthase, peroxisomal, EC 2.3.3.16
   acetyl-CoA + H2O + oxaloacetate -> citrate + CoA + H+  (peroxisome)
   Genes: A0A1G4MFA4_LACFM

10. pyruvate carboxylase, EC 6.4.1.1
   ATP + bicarbonate + pyruvate -> ADP + H+ + oxaloacetate + phosphate  (cytoplasm)
   Genes: A0A1G4M9L8_LACFM

11. phosphoenolpyruvate carboxykinase, EC 4.1.1.49
   ATP + oxaloacetate -> ADP + CO2 + phosphoenolpyruvate  (cytoplasm)
   Genes: A0A1G4ME49_LACFM

12. pyruvate dehydrogenase, EC 1.2.4.1, 1.8.1.4, 2.3.1.12
   CoA + NAD + pyruvate -> acetyl-CoA + CO2 + NADH  (mitochondrion)
   Genes: A0A1G4M9M1_LACFM and A0A1G4MKI1_LACFM and A0A1G4M885_LACFM and A0A1G4M705_LACFM and A0A1G4ME52_LACFM

13. citrate synthase, EC 2.3.3.1
   acetyl-CoA + H2O + oxaloacetate -> citrate + CoA + H+  (mitochondrion)
   Genes: A0A1G4MFA4_LACFM

14. citrate to cis-aconitate(3-), EC 4.2.1.3
   citrate <-> cis-aconitate + H2O  (mitochondrion)
   Genes: A0A1G4MGT4_LACFM or A0A1G4MAY9_LACFM

15. cis-aconitate(3-) to isocitrate, EC 4.2.1.3
   cis-aconitate + H2O <-> isocitrate  (mitochondrion)
   Genes: A0A1G4MGT4_LACFM or A0A1G4MAY9_LACFM

16. isocitrate dehydrogenase (NAD+), EC 1.1.1.41
   isocitrate + NAD -> 2-oxoglutarate + CO2 + NADH  (mitochondrion)
   Genes: A0A1G4MDK9_LACFM and A0A1G4MF16_LACFM

17. oxoglutarate dehydrogenase (lipoamide), EC 1.2.4.2, 1.8.1.4, 2.3.1.61
   2-oxoglutarate + H+ + lipoamide -> CO2 + S(8)-succinyldihydrolipoamide  (mitochondrion)
   Genes: A0A1G4MJZ1_LACFM and A0A1G4M885_LACFM and A0A1G4ME35_LACFM

18. oxoglutarate dehydrogenase (dihydrolipoamide S-succinyltransferase), EC 1.2.4.2, 1.8.1.4, 2.3.1.61
   CoA + S(8)-succinyldihydrolipoamide -> dihydrolipoamide + succinyl-CoA  (mitochondrion)
   Genes: A0A1G4MJZ1_LACFM and A0A1G4M885_LACFM and A0A1G4ME35_LACFM

19. glycine-cleavage complex (lipoamide), EC 1.2.4.2, 1.4.4.2, 1.8.1.4, 2.1.2.10, 2.3.1.61
   dihydrolipoamide + NAD -> H+ + lipoamide + NADH  (mitochondrion)
   Genes: (A0A1G4MCK6_LACFM and A0A1G4MCM7_LACFM and A0A1G4M885_LACFM and A0A1G4M992_LACFM) or (A0A1G4MJZ1_LACFM and A0A1G4M885_LACFM and A0A1G4ME35_LACFM)

20. glycine-cleavage complex (lipoamide), EC 1.4.4.2, 1.8.1.4, 2.1.2.10
   H+ + L-glycine + lipoamide -> CO2 + S(8)-aminomethyldihydrolipoamide  (mitochondrion)
   Genes: A0A1G4MCK6_LACFM and A0A1G4MCM7_LACFM and A0A1G4M885_LACFM and A0A1G4M992_LACFM

21. glycine-cleavage system (lipoamide), EC 1.4.4.2, 1.8.1.4, 2.1.2.10
   S(8)-aminomethyldihydrolipoamide + THF -> 5,10-methylenetetrahydrofolate + ammonium + dihydrolipoamide  (mitochondrion)
   Genes: A0A1G4MCK6_LACFM and A0A1G4MCM7_LACFM and A0A1G4M885_LACFM and A0A1G4M992_LACFM

22. succinate-CoA ligase (ADP-forming), EC 6.2.1.5
   ADP + phosphate + succinyl-CoA -> ATP + CoA + succinate  (mitochondrion)
   Genes: A0A1G4MJ41_LACFM and A0A1G4MG36_LACFM

23. succinate dehydrogenase (ubiquinone-6), EC 1.3.5.1
   succinate + ubiquinone-6 <-> fumarate + ubiquinol-6  (mitochondrion)
   Genes: A0A1G4MJS7_LACFM and A0A1G4M6X1_LACFM and A0A1G4MA09_LACFM and A0A1G4MBC6_LACFM

24. fumarase, EC 4.2.1.2
   fumarate + H2O <-> (S)-malate  (mitochondrion)
   Genes: A0A1G4MC71_LACFM

25. malate dehydrogenase, EC 1.1.1.37
   (S)-malate + NAD <-> H+ + NADH + oxaloacetate  (mitochondrion)
   Genes: A0A1G4MAS0_LACFM

26. isocitrate dehydrogenase, EC 1.1.1.42
   isocitrate + NADP(+) -> 2-oxoglutarate + CO2 + NADPH  (mitochondrion)
   Genes: A0A1G4MFD3_LACFM or A0A1G4MDN4_LACFM

27. tetrahydrofolate aminomethyltransferase, EC 1.4.4.2, 1.8.1.4, 2.1.2.10
   5,10-methenyl-THF + H2O -> 5-formyltetrahydrofolic acid + H+  (mitochondrion)
   Genes: A0A1G4MCK6_LACFM and A0A1G4MCM7_LACFM and A0A1G4M885_LACFM and A0A1G4M992_LACFM

28. glycine-cleavage complex (lipoylprotein), EC 1.4.4.2, 1.8.1.4, 2.1.2.10
   H+ + L-glycine + lipoylprotein -> CO2 + S(8)-aminomethyldihydrolipoylprotein  (mitochondrion)
   Genes: A0A1G4MCK6_LACFM and A0A1G4MCM7_LACFM and A0A1G4M885_LACFM and A0A1G4M992_LACFM

29. glycine-cleavage complex (lipoylprotein), EC 1.4.4.2, 1.8.1.4, 2.1.2.10
   S(8)-aminomethyldihydrolipoylprotein + THF -> 5,10-methylenetetrahydrofolate + ammonium + dihydrolipoylprotein  (mitochondrion)
   Genes: A0A1G4MCK6_LACFM and A0A1G4MCM7_LACFM and A0A1G4M885_LACFM and A0A1G4M992_LACFM

30. glycine-cleavage complex (lipoylprotein), EC 1.4.4.2, 1.8.1.4, 2.1.2.10
   dihydrolipoylprotein + NAD -> H+ + lipoylprotein + NADH  (mitochondrion)
   Genes: A0A1G4MCK6_LACFM and A0A1G4MCM7_LACFM and A0A1G4M885_LACFM and A0A1G4M992_LACFM

Subsystem: Citrate cycle (TCA cycle)